L-threonine biosynthesis in Pseudomonas lini

Class: Amino-acid biosynthesis. Proteins placed by automatic annotation (unreviewed entries).

Sub-pathway: L-threonine from L-aspartate
Step 1 of 5: aspartate kinase (EC 2.7.2.4). Genes: SAMN04490191_5662 (A0A0J6HB54)
  L-aspartate + ATP = 4-phospho-L-aspartate + ADP [RHEA:23776]
Step 2 of 5: aspartate-semialdehyde dehydrogenase (EC 1.2.1.11). Genes: asd (SAMN04490191_5061, A0A0J6HFW9)
  L-aspartate 4-semialdehyde + phosphate + NADP(+) = 4-phospho-L-aspartate + NADPH + H(+) [RHEA:24284]
Step 3 of 5: homoserine dehydrogenase (EC 1.1.1.3). Genes: SAMN04490191_6123 (A0A1H2C9U7)
  L-homoserine + NAD(+) = L-aspartate 4-semialdehyde + NADH + H(+) [RHEA:15757]
Step 4 of 5: homoserine kinase (EC 2.7.1.39). Genes: thrB (SAMN04490191_0946, A0A0J6GW37)
  L-homoserine + ATP = O-phospho-L-homoserine + ADP + H(+) [RHEA:13985]
Step 5 of 5: threonine synthase (EC 4.2.3.1). Genes: SAMN04490191_6122 (A0A0J6HJB6)
  O-phospho-L-homoserine + H2O = L-threonine + phosphate [RHEA:10840]

Not placed at a step:
Other members. Genes: SAMN04490191_4165 (A0A0J6HM38)
